ABC transporters - Sulfurisphaera javensis
KEGG pathway sjv02010
Organism: Sulfurisphaera javensis (Prokaryotes > Archaea > Thermoproteota > Sulfurisphaera)
Projected from a reference pathway through KEGG orthologs, so not all of it need apply to this organism.
Only part of this genome's gene assignments is listed here.
Class: Environmental Information Processing > Membrane transport

[Interactions and regulation (reference wiring, genes placed by orthology)]
Biotin is linked to SJAV_19260 [ecfT] (relation type not given).

[Genes]
SJAV_19260: energy-coupling factor transporter transmembrane component T [K16785]
